Protein translocation > endoplasmic reticulum > co-translational insertion system > SRP (signal recognition particle) complex > component SRP19
Glycine max, MapMan bin assignment (MapMan store resource 533)

Identifier: 23.3.1.1.1
Parent bin: Protein translocation > endoplasmic reticulum > co-translational insertion system > SRP (signal recognition particle) complex

Genes assigned to this bin (2):
- LOC100801614 (signal recognition particle 19 kDa protein-like)
- LOC100500027 (uncharacterized LOC100500027)
